# Pentose phosphate pathway - Photorhabdus luminescens
KEGG pathway plui00030
Organism: Photorhabdus luminescens (Prokaryotes > Bacteria > Enterobacteria > Photorhabdus)
Derived from the reference map by orthology, which does not show that the pathway is active here.
Class: Metabolism > Carbohydrate metabolism

Pentose phosphate pathway (Pentose phosphate cycle) (module M00004, complete in this genome)
(1) beta-D-Glucose 6-phosphate => D-Glucono-1,5-lactone 6-phosphate. beta-D-Glucose 6-phosphate + NADP+ <=> D-Glucono-1,5-lactone 6-phosphate + NADPH + H+ (R02736, EC 1.1.1.363, 1.1.1.49). Catalysed by glucose-6-phosphate 1-dehydrogenase: zwf (CE143_10930). Alternatively: beta-D-Glucose 6-phosphate + NAD+ <=> D-Glucono-1,5-lactone 6-phosphate + NADH + H+ (R10907, EC 1.1.1.363). Catalysed by glucose-6-phosphate 1-dehydrogenase: zwf.
(2) D-Glucono-1,5-lactone 6-phosphate => 6-Phospho-D-gluconate. D-Glucono-1,5-lactone 6-phosphate + H2O <=> 6-Phospho-D-gluconate (R02035, EC 3.1.1.31). Catalysed by 6-phosphogluconolactonase: CE143_07650.
(3) 6-Phospho-D-gluconate => D-Ribulose 5-phosphate. 6-Phospho-D-gluconate + NADP+ <=> D-Ribulose 5-phosphate + CO2 + NADPH + H+ (R01528, EC 1.1.1.44). Catalysed by 6-phosphogluconate dehydrogenase: CE143_08015. Alternatively: 6-Phospho-D-gluconate + NAD+ <=> D-Ribulose 5-phosphate + CO2 + NADH + H+ (R10221, EC 1.1.1.343). Catalysed by 6-phosphogluconate dehydrogenase: CE143_08015.
(4) D-Ribulose 5-phosphate <=> D-Xylulose 5-phosphate (R01529, EC 5.1.3.1). Catalysed by ribulose-phosphate 3-epimerase: CE143_00400.
(5) From the product of step 3: D-Ribulose 5-phosphate <=> D-Ribose 5-phosphate. D-Ribose 5-phosphate <=> D-Ribulose 5-phosphate (R01056, EC 5.3.1.6). Catalysed by ribose 5-phosphate isomerase A: CE143_18230.
(6) D-Ribose 5-phosphate + D-Xylulose 5-phosphate <=> Sedoheptulose 7-phosphate + D-Glyceraldehyde 3-phosphate. Sedoheptulose 7-phosphate + D-Glyceraldehyde 3-phosphate <=> D-Ribose 5-phosphate + D-Xylulose 5-phosphate (R01641, EC 2.2.1.1). Catalysed by transketolase: tkt (CE143_05030).
(7) Sedoheptulose 7-phosphate + D-Glyceraldehyde 3-phosphate <=> D-Erythrose 4-phosphate + D-Fructose 6-phosphate (R08575, EC 2.2.1.2). Catalysed by transaldolase: tal (CE143_03305).
(8) D-Erythrose 4-phosphate + D-Xylulose 5-phosphate <=> D-Fructose 6-phosphate + D-Glyceraldehyde 3-phosphate. D-Fructose 6-phosphate + D-Glyceraldehyde 3-phosphate <=> D-Erythrose 4-phosphate + D-Xylulose 5-phosphate (R01067, EC 2.2.1.1). Catalysed by transketolase: tkt.
(9) D-Fructose 6-phosphate <=> alpha-D-Glucose 6-phosphate. alpha-D-Glucose 6-phosphate <=> D-Fructose 6-phosphate (R13199, EC 5.3.1.9). Catalysed by glucose-6-phosphate isomerase: CE143_02475.
(10) alpha-D-Glucose 6-phosphate <=> beta-D-Glucose 6-phosphate (R02739, EC 5.3.1.9). Catalysed by glucose-6-phosphate isomerase: CE143_02475.

Formaldehyde assimilation, ribulose monophosphate pathway (module M00345, partly present)
(1) D-Ribulose 5-phosphate + Formaldehyde <=> D-arabino-Hex-3-ulose 6-phosphate. Reaction R05338. No gene is listed for this step.
(2) D-arabino-Hex-3-ulose 6-phosphate <=> D-Fructose 6-phosphate. Reaction R05339. No gene is listed for this step.
(3) D-Fructose 6-phosphate => D-Fructose 1,6-bisphosphate. ATP + D-Fructose 6-phosphate <=> ADP + D-Fructose 1,6-bisphosphate (R00756, EC 2.7.1.11). Catalysed by 6-phosphofructokinase 1: pfkA (CE143_24255).
(4) D-Fructose 1,6-bisphosphate <=> D-Glyceraldehyde 3-phosphate. D-Fructose 1,6-bisphosphate <=> Glycerone phosphate + D-Glyceraldehyde 3-phosphate (R01068, EC 4.1.2.13). Catalysed by fructose-bisphosphate aldolase, class II: CE143_05055; fructose-bisphosphate aldolase, class I: CE143_14175; fructose-bisphosphate aldolase / 2-amino-3,7-dideoxy-D-threo-hept-6-ulosonate synthase: CE143_03080.

Further reactions
- 2-Dehydro-3-deoxy-6-phospho-D-gluconate <=> D-Glyceraldehyde 3-phosphate + Pyruvate (R05605, EC 4.1.2.14). Catalysed by 2-dehydro-3-deoxyphosphogluconate aldolase / (4S)-4-hydroxy-2-oxoglutarate aldolase: CE143_00760.
- D-Ribose 5-phosphate <=> 5-Phospho-alpha-D-ribose 1-diphosphate. ATP + D-Ribose 5-phosphate <=> AMP + 5-Phospho-alpha-D-ribose 1-diphosphate (R01049, EC 2.7.6.1). Catalysed by ribose-phosphate pyrophosphokinase: CE143_10535.
- 2-Dehydro-3-deoxy-D-gluconate => 2-Dehydro-3-deoxy-6-phospho-D-gluconate. ATP + 2-Dehydro-3-deoxy-D-gluconate <=> ADP + 2-Dehydro-3-deoxy-6-phospho-D-gluconate (R01541, EC 2.7.1.45). Catalysed by 2-dehydro-3-deoxygluconokinase: CE143_00755.
- D-Fructose 1,6-bisphosphate => D-Fructose 6-phosphate. D-Fructose 1,6-bisphosphate + H2O <=> D-Fructose 6-phosphate + Orthophosphate (R00762, EC 3.1.3.11). Catalysed by fructose-1,6-bisphosphatase I: CE143_22955.
- alpha-D-Glucose 6-phosphate <=> beta-D-Fructose 6-phosphate (R02740, EC 5.3.1.9). Catalysed by glucose-6-phosphate isomerase: CE143_02475.
- D-Gluconic acid => 6-Phospho-D-gluconate. ATP + D-Gluconic acid <=> ADP + 6-Phospho-D-gluconate (R01737, EC 2.7.1.12). Catalysed by gluconokinase: CE143_22300.
- D-Ribose <=> D-Ribose 5-phosphate. ATP + D-Ribose <=> ADP + D-Ribose 5-phosphate (R01051, EC 2.7.1.15). Catalysed by ribokinase: CE143_00280.
- alpha-D-Ribose 1-phosphate <=> D-Ribose 5-phosphate (R01057, EC 5.4.2.2, 5.4.2.7). Catalysed by phosphoglucomutase: CE143_07145; phosphopentomutase: deoB (CE143_03120).
- 2-Deoxy-D-ribose 1-phosphate <=> 2-Deoxy-D-ribose 5-phosphate (R02749, EC 5.4.2.7). Catalysed by phosphopentomutase: deoB.
- 2-Deoxy-D-ribose 5-phosphate <=> D-Glyceraldehyde 3-phosphate. 2-Deoxy-D-ribose 5-phosphate <=> D-Glyceraldehyde 3-phosphate + Acetaldehyde (R01066, EC 4.1.2.4). Catalysed by deoxyribose-phosphate aldolase: CE143_03110.
- Deoxyribose <=> 2-Deoxy-D-ribose 5-phosphate. 2-Deoxy-D-ribose 5-phosphate + ADP <=> Deoxyribose + ATP (R02750, EC 2.7.1.15). Catalysed by ribokinase: CE143_00280.

Modules complete in this genome
- Glucuronate degradation, glucuronate => pyruvate + glyceraldehyde-3P (M00061)
- Pentose phosphate pathway (Pentose phosphate cycle) (M00004)
- PRPP biosynthesis, ribose-5P => PRPP (M00005)
- Pentose phosphate pathway, oxidative phase, glucose-6P => ribulose-5P (M00006)
- Pentose phosphate pathway, non-oxidative phase, fructose-6P => ribose-5P (M00007)
